A KEGG organism pathway
Organism: Anaplasma platys (Prokaryotes > Bacteria > Alphaproteobacteria > Anaplasma)
The steps and any description are KEGG's general ones. This genome's genes are matched to them by orthology.

Reaction sequence 1 (genes listed for only part of it):
1. GTP => Formamidopyrimidine nucleoside triphosphate. GTP + H2O <=> Formamidopyrimidine nucleoside triphosphate (R00428, EC 3.5.4.16). Catalysed by GTP cyclohydrolase IA: folE (ANPL_02675).
2. Formamidopyrimidine nucleoside triphosphate => 2,5-Diaminopyrimidine nucleoside triphosphate. Formamidopyrimidine nucleoside triphosphate + H2O <=> 2,5-Diaminopyrimidine nucleoside triphosphate + Formate (R05046, EC 3.5.4.16). Catalysed by GTP cyclohydrolase IA: folE.
3. 2,5-Diaminopyrimidine nucleoside triphosphate <=> 2,5-Diamino-6-(5'-triphosphoryl-3',4'-trihydroxy-2'-oxopentyl)-amino-4-oxopyrimidine (R05048, EC 3.5.4.16). Catalysed by GTP cyclohydrolase IA: folE.
4. 2,5-Diamino-6-(5'-triphosphoryl-3',4'-trihydroxy-2'-oxopentyl)-amino-4-oxopyrimidine => 7,8-Dihydroneopterin 3'-triphosphate. 7,8-Dihydroneopterin 3'-triphosphate + H2O <=> 2,5-Diamino-6-(5'-triphosphoryl-3',4'-trihydroxy-2'-oxopentyl)-amino-4-oxopyrimidine (R04639, EC 3.5.4.16). Catalysed by GTP cyclohydrolase IA: folE.
5. 7,8-Dihydroneopterin 3'-triphosphate => Dihydroneopterin phosphate. Reaction R04638. No gene is listed for this step.
6. Dihydroneopterin phosphate => 7,8-Dihydroneopterin. Reaction R04621. No gene is listed for this step.
7. 7,8-Dihydroneopterin => 6-(Hydroxymethyl)-7,8-dihydropterin. 7,8-Dihydroneopterin <=> Glycolaldehyde + 6-(Hydroxymethyl)-7,8-dihydropterin (R03504, EC 4.1.2.25). Catalysed by 7,8-dihydroneopterin aldolase/epimerase/oxygenase: ANPL_02285.
8. 6-(Hydroxymethyl)-7,8-dihydropterin => 6-Hydroxymethyl-7,8-dihydropterin diphosphate. ATP + 6-(Hydroxymethyl)-7,8-dihydropterin <=> AMP + 6-Hydroxymethyl-7,8-dihydropterin diphosphate (R03503, EC 2.7.6.3). Catalysed by 2-amino-4-hydroxy-6-hydroxymethyldihydropteridine diphosphokinase: folK (ANPL_00965).
9. From the product of step 7: 6-(Hydroxymethyl)-7,8-dihydropterin => Dihydropteroate. 6-(Hydroxymethyl)-7,8-dihydropterin + 4-Aminobenzoate <=> Dihydropteroate + H2O (R03066, EC 2.5.1.15). Catalysed by dihydropteroate synthase: folP (ANPL_01095).
10. From the product of step 8: 6-Hydroxymethyl-7,8-dihydropterin diphosphate => Dihydropteroate. 6-Hydroxymethyl-7,8-dihydropterin diphosphate + 4-Aminobenzoate <=> Diphosphate + Dihydropteroate (R03067, EC 2.5.1.15). Catalysed by dihydropteroate synthase: folP.
11. Dihydropteroate => Dihydrofolate. ATP + Dihydropteroate + L-Glutamate <=> ADP + Orthophosphate + Dihydrofolate (R02237, EC 6.3.2.12, 6.3.2.17). Catalysed by dihydrofolate synthase / folylpolyglutamate synthase: fpgS (ANPL_02865).
12. Dihydrofolate <=> Tetrahydrofolate. Reaction R00936 or R00939. No gene is listed for this step.

Further reactions:
GTP => 2,5-Diamino-6-(5-phospho-D-ribosylamino)pyrimidin-4(3H)-one. GTP + 4 H2O <=> Formate + 2,5-Diamino-6-(5-phospho-D-ribosylamino)pyrimidin-4(3H)-one + 2 Orthophosphate (R00425, EC 3.5.4.25). Catalysed by GTP cyclohydrolase II: ribA (ANPL_00215).
7,8-Dihydroneopterin => 7,8-Dihydroxanthopterin. 7,8-Dihydroneopterin + Oxygen <=> 7,8-Dihydroxanthopterin + Formate + Glycolaldehyde (R11037, EC 1.13.11.81). Catalysed by 7,8-dihydroneopterin aldolase/epimerase/oxygenase: ANPL_02285.
7,8-Dihydroneopterin <=> 7,8-Dihydromonapterin (R11073, EC 5.1.99.8). Catalysed by 7,8-dihydroneopterin aldolase/epimerase/oxygenase: ANPL_02285.
Tetrahydrofolate <=> THF-L-glutamate. ATP + Tetrahydrofolate + L-Glutamate <=> ADP + Orthophosphate + THF-L-glutamate (R00942, EC 6.3.2.17). Catalysed by dihydrofolate synthase / folylpolyglutamate synthase: fpgS.
THF-polyglutamate <=> THF-polyglutamate. ATP + THF-polyglutamate(n) + L-Glutamate <=> ADP + Orthophosphate + THF-polyglutamate(n+1) (R04241, EC 6.3.2.17). Catalysed by dihydrofolate synthase / folylpolyglutamate synthase: fpgS.

Compounds on the reference map, across all species:
GTP; Tetrahydrofolate; 5-Phospho-alpha-D-ribose 1-diphosphate; 4-Hydroxybenzoate; Chorismate; Glycolaldehyde; Dihydrobiopterin; Tetrahydrobiopterin; Dihydrofolate; Folate; 4-Aminobenzoate; Sepiapterin; Dihydropteroate; 5,6,7,8-Tetrahydromethanopterin; 6-(Hydroxymethyl)-7,8-dihydropterin; 2,5-Diamino-6-(5-phospho-D-ribosylamino)pyrimidin-4(3H)-one; Pyrimidodiazepine; 7,8-Dihydrobiopterin; THF-polyglutamate; 6-Pyruvoyltetrahydropterin; 6-Lactoyl-5,6,7,8-tetrahydropterin; 6-Hydroxymethyl-7,8-dihydropterin diphosphate; 7,8-Dihydroneopterin; 7,8-Dihydroneopterin 3'-triphosphate; Formamidopyrimidine nucleoside triphosphate; 2,5-Diaminopyrimidine nucleoside triphosphate; Molybdopterin; Dihydroneopterin phosphate; Neopterin; 7,8-Dihydromethanopterin; 2,5-Diamino-6-(5'-triphosphoryl-3',4'-trihydroxy-2'-oxopentyl)-amino-4-oxopyrimidine; Biopterin; THF-L-glutamate; 4-Amino-4-deoxychorismate; 4a-Hydroxytetrahydrobiopterin; 7-Cyano-7-carbaguanine; 7-Aminomethyl-7-carbaguanine; Molybdoenzyme molybdenum cofactor; Precursor Z; Tetrahydrosarcinapterin; Adenylated molybdopterin; Guanylyl molybdenum cofactor; 6-Carboxy-5,6,7,8-tetrahydropterin; 7-Carboxy-7-carbaguanine; L-threo-Tetrahydrobiopterin; 4-(beta-D-Ribofuranosyl)aniline 5'-phosphate; N-[(7,8-Dihydropterin-6-yl)methyl]-4-(beta-D-ribofuranosyl)aniline 5'-phosphate; 7,8-Dihydroneopterin 2'-phosphate; 7,8-Dihydroneopterin 2',3'-cyclic phosphate; 5,6,7,8-Tetrahydromonapterin; 7,8-Dihydromonapterin; 7,8-Dihydroxanthopterin; 7,8-Dihydromonapterin 3'-triphosphate; 4-(beta-D-Ribofuranosyl)phenol 5'-phosphate; (8S)-3',8-Cyclo-7,8-dihydroguanosine 5'-triphosphate; Cytidylyl molybdenum cofactor; Thio-molybdenum cofactor; 6-(1'-Hydroxy-2'-oxopropyl)-tetrahydropterin

Name of this pathway: Folate biosynthesis - Anaplasma platys
KEGG pathway aplt00790
Class: Metabolism > Metabolism of cofactors and vitamins

Related pathways:
Purine metabolism; Phenylalanine, tyrosine and tryptophan biosynthesis; One carbon pool by folate; Methane metabolism
